MapMan bin: Vesicle trafficking > post-Golgi trafficking > target membrane fusion > membrane fusion complexes > Qc-type SNARE components > SYP7-group component
Species: Zea mays
Database: MapMan bin assignment (PLAZA 5.0)
Identifier: 22.3.5.1.4.3
Parent bin: Vesicle trafficking > post-Golgi trafficking > target membrane fusion > membrane fusion complexes > Qc-type SNARE components

Genes assigned to this bin (2):
- LOC100283631 (uncharacterized LOC100283631)
- Zm00001eb310600
